Pathway: Riboflavin metabolism - Edaphobacter albus
KEGG pathway edg00740
Organism: Edaphobacter albus (Prokaryotes > Bacteria > Acidobacteriota > Edaphobacter)
Projected from a reference pathway through KEGG orthologs, so not all of it need apply to this organism.
Class: Metabolism > Metabolism of cofactors and vitamins

[Riboflavin biosynthesis, plants and bacteria, GTP => riboflavin/FMN/FAD (module M00125, partly present)]
1) GTP => 2,5-Diamino-6-(5-phospho-D-ribosylamino)pyrimidin-4(3H)-one. GTP + 4 H2O <=> Formate + 2,5-Diamino-6-(5-phospho-D-ribosylamino)pyrimidin-4(3H)-one + 2 Orthophosphate (R00425, EC 3.5.4.25). Catalysed by GTP cyclohydrolase II: ribA (H7846_07695); 3,4-dihydroxy 2-butanone 4-phosphate synthase / GTP cyclohydrolase II: ribB (H7846_07935).
2) 2,5-Diamino-6-(5-phospho-D-ribosylamino)pyrimidin-4(3H)-one => 5-Amino-6-(5'-phosphoribosylamino)uracil. 2,5-Diamino-6-(5-phospho-D-ribosylamino)pyrimidin-4(3H)-one + H2O <=> 5-Amino-6-(5'-phosphoribosylamino)uracil + Ammonia (R03459, EC 3.5.4.26). Catalysed by diaminohydroxyphosphoribosylaminopyrimidine deaminase / 5-amino-6-(5-phosphoribosylamino)uracil reductase: ribD (H7846_15365).
3) 5-Amino-6-(5'-phosphoribosylamino)uracil => 5-Amino-6-(5'-phospho-D-ribitylamino)uracil. 5-Amino-6-(5'-phospho-D-ribitylamino)uracil + NADP+ <=> 5-Amino-6-(5'-phosphoribosylamino)uracil + NADPH + H+ (R03458, EC 1.1.1.193). Catalysed by diaminohydroxyphosphoribosylaminopyrimidine deaminase / 5-amino-6-(5-phosphoribosylamino)uracil reductase: ribD.
4) 5-Amino-6-(5'-phospho-D-ribitylamino)uracil => 5-Amino-6-(1-D-ribitylamino)uracil. Reaction R07280. No gene is listed for this step.
5) New starting compound: D-Ribulose 5-phosphate => L-3,4-Dihydroxybutan-2-one 4-phosphate. D-Ribulose 5-phosphate <=> L-3,4-Dihydroxybutan-2-one 4-phosphate + Formate (R07281, EC 4.1.99.12). Catalysed by 3,4-dihydroxy 2-butanone 4-phosphate synthase / GTP cyclohydrolase II: ribB.
6) 5-Amino-6-(1-D-ribitylamino)uracil + L-3,4-Dihydroxybutan-2-one 4-phosphate => 6,7-Dimethyl-8-(D-ribityl)lumazine. 5-Amino-6-(1-D-ribitylamino)uracil + L-3,4-Dihydroxybutan-2-one 4-phosphate <=> 6,7-Dimethyl-8-(D-ribityl)lumazine + 2 H2O + Orthophosphate (R04457, EC 2.5.1.78). Catalysed by 6,7-dimethyl-8-ribityllumazine synthase: H7846_14990.
7) 6,7-Dimethyl-8-(D-ribityl)lumazine => Riboflavin. 2 6,7-Dimethyl-8-(D-ribityl)lumazine <=> Riboflavin + 5-Amino-6-(1-D-ribitylamino)uracil (R00066, EC 2.5.1.9). Catalysed by riboflavin synthase: H7846_15370.
8) Riboflavin => FMN. ATP + Riboflavin <=> ADP + FMN (R00549, EC 2.7.1.26). Catalysed by riboflavin kinase / FMN adenylyltransferase: ribF (H7846_04655).
9) FMN => FAD. ATP + FMN <=> Diphosphate + FAD (R00161, EC 2.7.7.2). Catalysed by riboflavin kinase / FMN adenylyltransferase: ribF.

[Further reactions]
  Dimethylallyl phosphate + Reduced FMN => Prenylated FMNH2. Dimethylallyl phosphate + Reduced FMN <=> Prenylated FMNH2 + Orthophosphate (R11225, EC 2.5.1.129). Catalysed by flavin prenyltransferase: H7846_07655.
  Dimethylallyl diphosphate => Dimethylallyl phosphate. Dimethylallyl diphosphate + H2O <=> Dimethylallyl phosphate + Orthophosphate (R12896, EC 3.6.1.-). Catalysed by ADP-ribose diphosphatase: H7846_06520.
